Pentose phosphate pathway in Halomonas urumqiensis

Class: Carbohydrate degradation. Proteins placed by automatic annotation (unreviewed entries).

Sub-pathway: D-ribose 5-phosphate from D-ribulose 5-phosphate (non-oxidative stage)
Step 1 of 1: ribose-5-phosphate isomerase (EC 5.3.1.6). Genes: rpiA (C1H70_07045, A0A2N7UK45)
  aldehydo-D-ribose 5-phosphate = D-ribulose 5-phosphate [RHEA:14657]

Sub-pathway: D-glyceraldehyde 3-phosphate and beta-D-fructose 6-phosphate from D-ribose 5-phosphate and D-xylulose 5-phosphate (non-oxidative stage)
Step 2 of 3: transaldolase (EC 2.2.1.2). Genes: tal (C1H70_17195, A0A2N7UDH9), tal (C1H70_12740, A0A2N7UFF0), tal (C1H70_09420, A0A2N7UIA4)
  D-sedoheptulose 7-phosphate + D-glyceraldehyde 3-phosphate = D-erythrose 4-phosphate + beta-D-fructose 6-phosphate [RHEA:17053]

Sub-pathway: D-ribulose 5-phosphate from D-glucose 6-phosphate (oxidative stage)
Step 1 of 3: glucose-6-phosphate dehydrogenase (NADP(+)) (EC 1.1.1.49); glucose-6-phosphate dehydrogenase [NAD(P)(+)] (EC 1.1.1.363). Genes: zwf (C1H70_10400, A0A2N7UHG2)
  D-glucose 6-phosphate + NADP(+) = 6-phospho-D-glucono-1,5-lactone + NADPH + H(+) [RHEA:15841]
Step 2 of 3: 6-phosphogluconolactonase (EC 3.1.1.31). Genes: pgl (C1H70_10405, A0A2N7UHI4)
  6-phospho-D-glucono-1,5-lactone + H2O = 6-phospho-D-gluconate + H(+) [RHEA:12556]
